Organism: Ferrimonas balearica DSM 9799. Proteins placed by automatic annotation (unreviewed entries).

Sub-pathway: (S)-tetrahydrodipicolinate from L-aspartate
Step 1 of 4: aspartate kinase (EC 2.7.2.4). Genes: Fbal_0663 (E1SRB0), Fbal_0858 (E1ST11)
  L-aspartate + ATP = 4-phospho-L-aspartate + ADP [RHEA:23776]
Step 1 of 4: aspartate kinase (EC 2.7.2.4); homoserine dehydrogenase (EC 1.1.1.3). Genes: Fbal_3512 (E1SN51), Fbal_0766 (E1SSD7)
  L-aspartate + ATP = 4-phospho-L-aspartate + ADP [RHEA:23776]
  L-homoserine + NADP(+) = L-aspartate 4-semialdehyde + NADPH + H(+) [RHEA:15761]
  L-homoserine + NAD(+) = L-aspartate 4-semialdehyde + NADH + H(+) [RHEA:15757]
Step 2 of 4: aspartate-semialdehyde dehydrogenase (EC 1.2.1.11). Genes: asd (Fbal_2613, E1SQ43), asd (Fbal_0587, E1SQI9)
  L-aspartate 4-semialdehyde + phosphate + NADP(+) = 4-phospho-L-aspartate + NADPH + H(+) [RHEA:24284]
Step 3 of 4: 4-hydroxy-tetrahydrodipicolinate synthase (EC 4.3.3.7). Genes: dapA (Fbal_1289, E1SLW3)
  L-aspartate 4-semialdehyde + pyruvate = (2S,4S)-4-hydroxy-2,3,4,5-tetrahydrodipicolinate + H2O + H(+) [RHEA:34171]
Step 4 of 4: 4-hydroxy-tetrahydrodipicolinate reductase (EC 1.17.1.8). Genes: dapB (Fbal_2886, E1SST4)
  (S)-2,3,4,5-tetrahydrodipicolinate + NAD(+) + H2O = (2S,4S)-4-hydroxy-2,3,4,5-tetrahydrodipicolinate + NADH + H(+) [RHEA:35323]
  (S)-2,3,4,5-tetrahydrodipicolinate + NADP(+) + H2O = (2S,4S)-4-hydroxy-2,3,4,5-tetrahydrodipicolinate + NADPH + H(+) [RHEA:35331]

Sub-pathway: LL-2,6-diaminopimelate from (S)-tetrahydrodipicolinate (succinylase route)
Step 1 of 3: 2,3,4,5-tetrahydropyridine-2,6-dicarboxylate N-succinyltransferase (EC 2.3.1.117). Genes: dapD (Fbal_0949, E1SU11)
  (S)-2,3,4,5-tetrahydrodipicolinate + succinyl-CoA + H2O = (S)-2-succinylamino-6-oxoheptanedioate + CoA [RHEA:17325]
Step 3 of 3: succinyl-diaminopimelate desuccinylase (EC 3.5.1.18). Genes: dapE (Fbal_2438, E1SMX1)
  N-succinyl-(2S,6S)-2,6-diaminopimelate + H2O = (2S,6S)-2,6-diaminopimelate + succinate [RHEA:22608]

Sub-pathway: DL-2,6-diaminopimelate from LL-2,6-diaminopimelate
Step 1 of 1: diaminopimelate epimerase (EC 5.1.1.7). Genes: dapF (Fbal_3698, E1SQC3)
  (2S,6S)-2,6-diaminopimelate = meso-2,6-diaminopimelate [RHEA:15393]

Sub-pathway: L-lysine from DL-2,6-diaminopimelate
Step 1 of 1: diaminopimelate decarboxylase (EC 4.1.1.20). Genes: lysA (Fbal_3697, E1SQC2)
  meso-2,6-diaminopimelate + H(+) = L-lysine + CO2 [RHEA:15101]

Pathway: L-lysine biosynthesis via DAP pathway (amino-acid biosynthesis) in Ferrimonas balearica DSM 9799.
